A KEGG organism pathway
Organism: Carica papaya (papaya) (Eukaryotes > Plants > Eudicots > Papaya family)
Derived from the reference map by orthology, which does not show that the pathway is active here.

Reaction sequence 1:
1) 5-Phospho-alpha-D-ribose 1-diphosphate <=> 1-(5-Phospho-D-ribosyl)-ATP. 1-(5-Phospho-D-ribosyl)-ATP + Diphosphate <=> ATP + 5-Phospho-alpha-D-ribose 1-diphosphate (R01071, EC 2.4.2.17). Catalysed by ATP phosphoribosyltransferase: 110817431.
2) 1-(5-Phospho-D-ribosyl)-ATP => Phosphoribosyl-AMP. 1-(5-Phospho-D-ribosyl)-ATP + H2O <=> Phosphoribosyl-AMP + Diphosphate (R04035, EC 3.6.1.31). Catalysed by phosphoribosyl-AMP cyclohydrolase / phosphoribosyl-ATP pyrophosphohydrolase: AT-IE (110808553).
3) Phosphoribosyl-AMP => 5-(5-Phospho-D-ribosylaminoformimino)-1-(5-phosphoribosyl)-imidazole-4-carboxamide. Phosphoribosyl-AMP + H2O <=> 5-(5-Phospho-D-ribosylaminoformimino)-1-(5-phosphoribosyl)-imidazole-4-carboxamide (R04037, EC 3.5.4.19). Catalysed by phosphoribosyl-AMP cyclohydrolase / phosphoribosyl-ATP pyrophosphohydrolase: AT-IE.
4) 5-(5-Phospho-D-ribosylaminoformimino)-1-(5-phosphoribosyl)-imidazole-4-carboxamide <=> N-(5'-Phospho-D-1'-ribulosylformimino)-5-amino-1-(5''-phospho-D-ribosyl)-4-imidazolecarboxamide (R04640, EC 5.3.1.16). Catalysed by phosphoribosylformimino-5-aminoimidazole carboxamide ribotide isomerase: APG10 (110814400).
5) N-(5'-Phospho-D-1'-ribulosylformimino)-5-amino-1-(5''-phospho-D-ribosyl)-4-imidazolecarboxamide => D-erythro-1-(Imidazol-4-yl)glycerol 3-phosphate. N-(5'-Phospho-D-1'-ribulosylformimino)-5-amino-1-(5''-phospho-D-ribosyl)-4-imidazolecarboxamide + L-Glutamine <=> D-erythro-1-(Imidazol-4-yl)glycerol 3-phosphate + 1-(5'-Phosphoribosyl)-5-amino-4-imidazolecarboxamide + L-Glutamate (R04558, EC 4.3.2.10). Catalysed by imidazole glycerol-phosphate synthase: AT-HF (110820754), 110825211.
6) D-erythro-1-(Imidazol-4-yl)glycerol 3-phosphate => 3-(Imidazol-4-yl)-2-oxopropyl phosphate. D-erythro-1-(Imidazol-4-yl)glycerol 3-phosphate <=> 3-(Imidazol-4-yl)-2-oxopropyl phosphate + H2O (R03457, EC 4.2.1.19). Catalysed by imidazoleglycerol-phosphate dehydratase: 110814069.
7) 3-(Imidazol-4-yl)-2-oxopropyl phosphate <=> L-Histidinol phosphate. L-Histidinol phosphate + 2-Oxoglutarate <=> 3-(Imidazol-4-yl)-2-oxopropyl phosphate + L-Glutamate (R03243, EC 2.6.1.9). Catalysed by histidinol-phosphate aminotransferase: 110816774.
8) L-Histidinol phosphate => L-Histidinol. L-Histidinol phosphate + H2O <=> L-Histidinol + Orthophosphate (R03013, EC 3.1.3.15). Catalysed by inositol-phosphate phosphatase / L-galactose 1-phosphate phosphatase / histidinol-phosphatase: IMPL2 (110810458).
9) L-Histidinol => L-Histidinal. L-Histidinol + NAD+ <=> L-Histidinal + NADH + H+ (R03012, EC 1.1.1.23). Catalysed by histidinol dehydrogenase: HDH (110808561).
10) L-Histidinal => L-Histidine. L-Histidinal + H2O + NAD+ <=> L-Histidine + NADH + H+ (R01163, EC 1.1.1.23). Catalysed by histidinol dehydrogenase: HDH.

Further reactions:
- L-Glutamate + L-Cysteine => gamma-L-Glutamyl-L-cysteine. ATP + L-Glutamate + L-Cysteine <=> ADP + Orthophosphate + gamma-L-Glutamyl-L-cysteine (R00894, EC 6.3.2.2). Catalysed by glutamate---cysteine ligase: GSH1 (110812757).
- Imidazole-4-acetaldehyde => Imidazole-4-acetate. Imidazole-4-acetaldehyde + NAD+ + H2O <=> Imidazole-4-acetate + NADH + H+ (R04065, EC 1.2.1.3). Catalysed by aldehyde dehydrogenase (NAD+): ALDH2B4 (110809363), 110811870, 110813141, ALDH3H1 (110813549), ALDH22A1 (110821535), ALDH3F1 (110822516), 110826078; aldehyde dehydrogenase family 7 member A1: ALDH7B4 (110818468).
- Carnosine => beta-Alanyl-N(pi)-methyl-L-histidine. S-Adenosyl-L-methionine + Carnosine <=> S-Adenosyl-L-homocysteine + beta-Alanyl-N(pi)-methyl-L-histidine (R02144, EC 2.1.1.22). Catalysed by carnosine N-methyltransferase: 110821767.

The pathway described above: Histidine metabolism - Carica papaya (papaya)
KEGG pathway cpap00340
Class: Metabolism > Amino acid metabolism

Modules complete in this genome:
- Histidine biosynthesis, PRPP => histidine (M00026)
